Gut microbiome atlas model msp_0088: D-Glutamine and D-glutamate metabolism
Organism: Butyricimonas sp. Marseille-P3923 (metagenomic species pangenome msp_0088)
4 reactions.
The model file names no subsystems; reactions are grouped by the subsystem or pathway that their identifiers have in BiGG, VMH, KEGG or MetaCyc, so a group may be only a fragment of its pathway.

- L-Glutamate ⇌ D-Glutamate in the cytosol. L-Glutamate racemase (EC 5.1.1.3), no gene assigned.
- ATP + D-Glutamate + UDP-N-acetylmuramoyl-L-alanine → ADP + Phosphate + H+ + UDP-N-acetylmuramoyl-L-alanyl-D-glutamate in the cytosol. UDP-N-acetylmuramoyl-L-alanine:D-glutamate ligase(ADP-forming) (EC 6.3.2.9), no gene assigned.
- H2O + D-Glutamine → NH3 + D-Glutamate in the cytosol. D-Glutamine amidohydrolase (EC 3.5.1.2, 3.5.1.35, 3.5.1.38), no gene assigned.
- ATP + L-Alanine + UDP-MurNAc → ADP + Phosphate + H+ + UDP-N-acetylmuramoyl-L-alanine in the cytosol. UDP-N-acetylmuramate:L-alanine ligase (ADP-forming) (EC 6.3.2.8), no gene assigned.